# Terpenoid backbone biosynthesis - Phreatobacter stygius
KEGG pathway pstg00900
Organism: Phreatobacter stygius (Prokaryotes > Bacteria > Alphaproteobacteria > Phreatobacter)
Genes are placed on KEGG's reference pathway by orthology. The organism may not use every step.
Class: Metabolism > Metabolism of terpenoids and polyketides

C5 isoprenoid biosynthesis, non-mevalonate pathway (module M00096, partly present):
1. D-Glyceraldehyde 3-phosphate + Pyruvate <=> 1-Deoxy-D-xylulose 5-phosphate. Pyruvate + D-Glyceraldehyde 3-phosphate <=> 1-Deoxy-D-xylulose 5-phosphate + CO2 (R05636, EC 2.2.1.7). Catalysed by 1-deoxy-D-xylulose-5-phosphate synthase: E8M01_19310.
2. 1-Deoxy-D-xylulose 5-phosphate => 2-C-Methyl-D-erythritol 4-phosphate. 2-C-Methyl-D-erythritol 4-phosphate + NADP+ <=> 1-Deoxy-D-xylulose 5-phosphate + NADPH + H+ (R05688, EC 1.1.1.267). Catalysed by 1-deoxy-D-xylulose-5-phosphate reductoisomerase: E8M01_31900.
3. 2-C-Methyl-D-erythritol 4-phosphate => 4-(Cytidine 5'-diphospho)-2-C-methyl-D-erythritol. 2-C-Methyl-D-erythritol 4-phosphate + CTP <=> 4-(Cytidine 5'-diphospho)-2-C-methyl-D-erythritol + Diphosphate (R05633, EC 2.7.7.60). Catalysed by 2-C-methyl-D-erythritol 4-phosphate cytidylyltransferase / 2-C-methyl-D-erythritol 2,4-cyclodiphosphate synthase: E8M01_31570.
4. 4-(Cytidine 5'-diphospho)-2-C-methyl-D-erythritol => 2-Phospho-4-(cytidine 5'-diphospho)-2-C-methyl-D-erythritol. 4-(Cytidine 5'-diphospho)-2-C-methyl-D-erythritol + ATP <=> 2-Phospho-4-(cytidine 5'-diphospho)-2-C-methyl-D-erythritol + ADP (R05634, EC 2.7.1.148). Catalysed by 4-diphosphocytidyl-2-C-methyl-D-erythritol kinase: E8M01_02960.
5. 2-Phospho-4-(cytidine 5'-diphospho)-2-C-methyl-D-erythritol => 2-C-Methyl-D-erythritol 2,4-cyclodiphosphate. 2-Phospho-4-(cytidine 5'-diphospho)-2-C-methyl-D-erythritol <=> 2-C-Methyl-D-erythritol 2,4-cyclodiphosphate + CMP (R05637, EC 4.6.1.12). Catalysed by 2-C-methyl-D-erythritol 4-phosphate cytidylyltransferase / 2-C-methyl-D-erythritol 2,4-cyclodiphosphate synthase: E8M01_31570.
6. 2-C-Methyl-D-erythritol 2,4-cyclodiphosphate => 1-Hydroxy-2-methyl-2-butenyl 4-diphosphate. 2-C-Methyl-D-erythritol 2,4-cyclodiphosphate + 2 Reduced ferredoxin <=> 1-Hydroxy-2-methyl-2-butenyl 4-diphosphate + H2O + 2 Oxidized ferredoxin (R08689, EC 1.17.7.1). Catalysed by (E)-4-hydroxy-3-methylbut-2-enyl-diphosphate synthase: ispG (E8M01_09770). Alternatively: 1-Hydroxy-2-methyl-2-butenyl 4-diphosphate + H2O + Oxidized flavodoxin <=> 2-C-Methyl-D-erythritol 2,4-cyclodiphosphate + Reduced flavodoxin (R10859, EC 1.17.7.3). Catalysed by (E)-4-hydroxy-3-methylbut-2-enyl-diphosphate synthase: ispG.
7. 1-Hydroxy-2-methyl-2-butenyl 4-diphosphate => Isopentenyl diphosphate. 1-Hydroxy-2-methyl-2-butenyl 4-diphosphate + 2 Reduced ferredoxin + 2 H+ <=> Isopentenyl diphosphate + 2 Oxidized ferredoxin + H2O (R05884, EC 1.17.7.4). Catalysed by 4-hydroxy-3-methylbut-2-en-1-yl diphosphate reductase: ispH (E8M01_04365).
8. Isopentenyl diphosphate <=> Dimethylallyl diphosphate. Reaction R01123. No gene is listed for this step.

C10-C20 isoprenoid biosynthesis, bacteria (module M00364, partly present):
1. Dimethylallyl diphosphate + Isopentenyl diphosphate => Geranyl diphosphate. Dimethylallyl diphosphate + Isopentenyl diphosphate <=> Diphosphate + Geranyl diphosphate (R01658, EC 2.5.1.1). Catalysed by farnesyl diphosphate synthase: E8M01_09240.
2. Geranyl diphosphate + Isopentenyl diphosphate => trans,trans-Farnesyl diphosphate. Geranyl diphosphate + Isopentenyl diphosphate <=> Diphosphate + trans,trans-Farnesyl diphosphate (R02003, EC 2.5.1.10). Catalysed by farnesyl diphosphate synthase: E8M01_09240.
3. trans,trans-Farnesyl diphosphate + Isopentenyl diphosphate => Geranylgeranyl diphosphate. Reaction R02061. No gene is listed for this step.

Further reactions:
  Acetyl-CoA <=> Acetoacetyl-CoA. 2 Acetyl-CoA <=> CoA + Acetoacetyl-CoA (R00238, EC 2.3.1.9). Catalysed by acetyl-CoA C-acetyltransferase: E8M01_03175, E8M01_06420, E8M01_10520, E8M01_11670, E8M01_13650, E8M01_15090, E8M01_15375, E8M01_22690, E8M01_27415.
  (S)-3-Hydroxy-3-methylglutaryl-CoA <=> (R)-Mevalonate. (R)-Mevalonate + CoA + 2 NAD+ <=> (S)-3-Hydroxy-3-methylglutaryl-CoA + 2 NADH + 2 H+ (R02081, EC 1.1.1.88). Catalysed by hydroxymethylglutaryl-CoA reductase: E8M01_33830.
  1-Hydroxy-2-methyl-2-butenyl 4-diphosphate => Dimethylallyl diphosphate. Dimethylallyl diphosphate + 2 Oxidized ferredoxin + H2O <=> 1-Hydroxy-2-methyl-2-butenyl 4-diphosphate + 2 Reduced ferredoxin + 2 H+ (R08210, EC 1.17.7.4). Catalysed by 4-hydroxy-3-methylbut-2-en-1-yl diphosphate reductase: ispH.
  trans,trans-Farnesyl diphosphate => di-trans,poly-cis-Undecaprenyl diphosphate. trans,trans-Farnesyl diphosphate + 8 Isopentenyl diphosphate <=> di-trans,poly-cis-Undecaprenyl diphosphate + 8 Diphosphate (R06447, EC 2.5.1.31). Catalysed by undecaprenyl diphosphate synthase: E8M01_31910.
  trans,trans-Farnesyl diphosphate => all-trans-Octaprenyl diphosphate. trans,trans-Farnesyl diphosphate + 5 Isopentenyl diphosphate <=> all-trans-Octaprenyl diphosphate + 5 Diphosphate (R09248, EC 2.5.1.90). Catalysed by octaprenyl-diphosphate synthase: E8M01_02950.
